L-proline degradation into L-glutamate in Aphelocoma coerulescens

Class: Amino-acid degradation. Proteins placed by automatic annotation (unreviewed entries).

Sub-pathway: L-glutamate from L-proline
Step 2 of 2: L-glutamate gamma-semialdehyde dehydrogenase (EC 1.2.1.88). Genes: Aldh4a1 (APHCOE_R08373, A0A7K7CJY6)
  L-glutamate 5-semialdehyde + NAD(+) + H2O = L-glutamate + NADH + 2 H(+) [RHEA:30235]
